Lipoprotein biosynthesis (signal peptide cleavage) in Mycobacteroides chelonae

Class: Protein modification. Proteins placed by automatic annotation (unreviewed entries).

Other members. Genes: lspA (BKG84_21615, A0A1S1M4B8)
